Organism: Malus domestica
Source: MdomesticaCyc enzyme list, placed on PMN pathways by enzyme name (computationally predicted pathway/genome database)

Steps:
1. formate + CTP + H+ => dCTP + CO2 + H2O (EC 1.1.98.6)
   no enzyme is linked to this step in the database
2. H+ + H2O + dCTP => ammonium + dUTP (EC 3.5.4.13)
   no enzyme is linked to this step in the database
3. formate + UTP + H+ => dUTP + CO2 + H2O (EC 1.1.98.6)
   no enzyme is linked to this step in the database
4. dUTP + H2O => H+ + dUMP + diphosphate (EC 3.6.1.23, 3.6.1.9)
   enzyme: dUTP diphosphatase, encoded by MD08G1034400, MD08G1034500, MD15G1031300
   follows step 2
5. a 5,10-methylenetetrahydrofolate + dUMP => dTMP + a 7,8-dihydrofolate (EC 2.1.1.45)
   enzyme: thymidylate synthase, encoded by MD05G1063200, MD10G1070700
6. ATP + dTMP => ADP + dTDP (EC 2.7.4.12, 2.7.4.13, 2.7.4.9)
   enzyme: dTMP kinase, encoded by MD09G1015900, MD09G1016000, MD17G1016300
7. ATP + dTDP => ADP + dTTP (EC 2.7.4.6)
   no enzyme is linked to this step in the database
8. CDP + a reduced NrdH glutaredoxin-like protein => dCDP + an oxidized NrdH glutaredoxin-like protein + H2O (EC 1.17.4.1)
   no enzyme is linked to this step in the database
   follows step 12
9. UDP + a reduced NrdH glutaredoxin-like protein => dUDP + an oxidized NrdH glutaredoxin-like protein + H2O (EC 1.17.4.1)
   no enzyme is linked to this step in the database
10. UDP + a reduced thioredoxin => dUDP + an oxidized thioredoxin + H2O (EC 1.17.4.1)
   enzyme: ribonucleoside-diphosphate reductase, encoded by MD08G1130900, MD09G1010500, MD10G1115700, MD13G1182000, MD15G1339400, MD16G1182500, MD00G1139000, MD01G1010100
11. ATP + dUDP => ADP + dUTP (EC 2.7.4.6)
   no enzyme is linked to this step in the database
12. H2O + CTP => H+ + phosphate + CDP (EC 3.6.1.15)
   no enzyme is linked to this step in the database
13. CDP + a reduced thioredoxin => dCDP + an oxidized thioredoxin + H2O (EC 1.17.4.1)
   enzyme: ribonucleoside-diphosphate reductase, encoded by MD08G1130900, MD09G1010500, MD10G1115700, MD13G1182000, MD15G1339400, MD16G1182500, MD00G1139000, MD01G1010100
14. ATP + dCDP => ADP + dCTP (EC 2.7.4.6)
   no enzyme is linked to this step in the database

Genes (16): MD08G1034400, MD08G1034500, MD15G1031300, MD05G1063200, MD10G1070700, MD09G1015900, MD09G1016000, MD17G1016300, MD08G1130900, MD09G1010500, MD10G1115700, MD13G1182000, MD15G1339400, MD16G1182500, MD00G1139000, MD01G1010100

Pathway name: superpathway of pyrimidine deoxyribonucleotides de novo biosynthesis (E. coli)

Identifier: PWY0-166
Pathway class: Pyrimidine Deoxyribonucleotide De Novo Biosynthesis
Sub-pathways: pyrimidine deoxyribonucleotides de novo biosynthesis II; pyrimidine deoxyribonucleotides de novo biosynthesis I
Evidence in the reference record: experimental

Summary (from the reference record of this pathway):
General background: The de novo biosynthesis of pyrimidine deoxyribonucleotides concerns the conversion and interconversion of the pyrimidine ribonucleotides, i.e. UDP and CDP (compare pyrimidine ribonucleotides interconversion) to their various deoxy derivatives. Pyrimidine deoxyribonucleotides are building stones of the DNA and are involved in many other cellular processes considered of vital importance for plant growth and development [PMID 16669783] [PMID 14977572]. About the pathway: Many of the enzymes involved in this pathway have not yet been characterized in Arabidopsis thaliana or in other plants in general. Insofar the pathway as a whole is not fully supported by the scientific literature. Some of the enzymes such as nucleoside-diphosphate kinases (NDK's) contributing to the depicted pathway may overlap functionally with other similar pathways. The AtNDK-2 participating in the modification of pyrimidine and purine nucleotides [PMID 12506203] [PMID 15465053] has been identified and characterized in Arabidopsis thaliana, however, the full biochemical scope in terms of suitable substrates and involvement in other biosyntheses still awaits further research. It has already been shown that NDK's influence phytochrome mediated growth and developmental processes [PMID 15561724], interact with mitogen-activated protein kinases (MAPKs) to mitigate environmental stress caused by reactive oxygen species (ROS) [PMID 12506203] and are involved in auxin-regulated processes [PMID 15927941]. The bi-functional dihydrofolat reductase (DHFR)/thymidylate synthase (TS) involved in the interconversion of dUMP and dTMP pyrimidines has been identified in Arabidopsis however its biochemically characterization remains to be carried out [PMID 8374616]. One of the enzymes committed to catalyze the first steps in this pathway, the interconversion of pyrimidines such as UDP and CDP to their deoxygenated form, i.e. ribonucleotide reductase (RNR - EC 1.17.4.1) has been found to form a heterodimer consisting of two R1 (large subunit) and two R2 (small subunit) components. The large subunit of RNR is encoded by a single gene in Arabidopsis [PMID 7821432] whereas the small subunit of RNR is encoded by a small gene family of three genes [PMID 16399800]. Both subunits have been isolated and characterized [PMID 17346262] and their molecular function to express ribonucleotide reductase activity demonstrated as a protein complex [PMID 10542051].
